Organism: Manihot esculenta
Source: MapMan bin assignment (MapMan store resource 540)

Genes assigned to this bin (2):
- LOC110599812 (LYR motif-containing protein 4)
- manes.06g087400

MapMan bin: Coenzyme metabolism > iron-sulfur cluster assembly machinery > mitochondrial ISC system > assembly phase > assembly factor (ISD11)
Identifier: 7.11.2.1.4
Parent bin: Coenzyme metabolism > iron-sulfur cluster assembly machinery > mitochondrial ISC system > assembly phase
